# Protein biosynthesis > organelle machinery > mitochondrial ribosome > small ribosomal subunit proteome > component mtRPS2

Organism: Cenchrus purpureus
Source: MapMan bin assignment (PLAZA 5.0)

Genes assigned to this bin (2):
- GWHGAORA019604
- GWHGAORA036332

Identifier: 17.7.1.2.1
Parent bin: Protein biosynthesis > organelle machinery > mitochondrial ribosome > small ribosomal subunit proteome
